MapMan bin: Protein homeostasis > ubiquitin-proteasome system > 26S proteasome > 19S regulatory particle > non-ATPase components
Species: Malus domestica
Database: MapMan bin assignment (PLAZA 5.0)
Identifier: 19.2.5.2.2
Parent bin: Protein homeostasis > ubiquitin-proteasome system > 26S proteasome > 19S regulatory particle
Child terms with annotated genes: Protein homeostasis > ubiquitin-proteasome system > 26S proteasome > 19S regulatory particle > non-ATPase components > regulatory component RPN1 (2); Protein homeostasis > ubiquitin-proteasome system > 26S proteasome > 19S regulatory particle > non-ATPase components > regulatory component RPN11 (2); Protein homeostasis > ubiquitin-proteasome system > 26S proteasome > 19S regulatory particle > non-ATPase components > regulatory component RPN12 (2); Protein homeostasis > ubiquitin-proteasome system > 26S proteasome > 19S regulatory particle > non-ATPase components > regulatory component RPN13 (2); Protein homeostasis > ubiquitin-proteasome system > 26S proteasome > 19S regulatory particle > non-ATPase components > regulatory component RPN2 (3); Protein homeostasis > ubiquitin-proteasome system > 26S proteasome > 19S regulatory particle > non-ATPase components > regulatory component RPN3 (3); Protein homeostasis > ubiquitin-proteasome system > 26S proteasome > 19S regulatory particle > non-ATPase components > regulatory component RPN5 (2); Protein homeostasis > ubiquitin-proteasome system > 26S proteasome > 19S regulatory particle > non-ATPase components > regulatory component RPN6 (2); Protein homeostasis > ubiquitin-proteasome system > 26S proteasome > 19S regulatory particle > non-ATPase components > regulatory component RPN7 (3); Protein homeostasis > ubiquitin-proteasome system > 26S proteasome > 19S regulatory particle > non-ATPase components > regulatory component RPN8 (4); Protein homeostasis > ubiquitin-proteasome system > 26S proteasome > 19S regulatory particle > non-ATPase components > regulatory component RPN9 (2); Protein homeostasis > ubiquitin-proteasome system > 26S proteasome > 19S regulatory particle > non-ATPase components > regulatory component RPN10 (4)

Protein homeostasis > ubiquitin-proteasome system > 26S proteasome > 19S regulatory particle > non-ATPase components > regulatory component RPN1 (2):
- MD17G1234500
- MD09G1242100

Protein homeostasis > ubiquitin-proteasome system > 26S proteasome > 19S regulatory particle > non-ATPase components > regulatory component RPN11 (2):
- MD08G1104100
- MD15G1085300

Protein homeostasis > ubiquitin-proteasome system > 26S proteasome > 19S regulatory particle > non-ATPase components > regulatory component RPN12 (2):
- MD14G1132800
- MD06G1111600

Protein homeostasis > ubiquitin-proteasome system > 26S proteasome > 19S regulatory particle > non-ATPase components > regulatory component RPN13 (2):
MD16G1238000 MD13G1232400

Protein homeostasis > ubiquitin-proteasome system > 26S proteasome > 19S regulatory particle > non-ATPase components > regulatory component RPN2 (3):
MD04G1006300, MD15G1407100, MD08G1218600

Protein homeostasis > ubiquitin-proteasome system > 26S proteasome > 19S regulatory particle > non-ATPase components > regulatory component RPN3 (3):
- MD05G1123400
- MD08G1008900
- MD10G1126400

Protein homeostasis > ubiquitin-proteasome system > 26S proteasome > 19S regulatory particle > non-ATPase components > regulatory component RPN5 (2):
- MD02G1223100
- MD07G1091700

Protein homeostasis > ubiquitin-proteasome system > 26S proteasome > 19S regulatory particle > non-ATPase components > regulatory component RPN6 (2):
- MD13G1068400
- MD16G1067200

Protein homeostasis > ubiquitin-proteasome system > 26S proteasome > 19S regulatory particle > non-ATPase components > regulatory component RPN7 (3):
- MD06G1151500
- MD06G1156100
- MD14G1163300

Protein homeostasis > ubiquitin-proteasome system > 26S proteasome > 19S regulatory particle > non-ATPase components > regulatory component RPN8 (4):
- MD12G1161700
- MD07G1215000
- MD04G1148200
- MD01G1147900

Protein homeostasis > ubiquitin-proteasome system > 26S proteasome > 19S regulatory particle > non-ATPase components > regulatory component RPN9 (2):
MD06G1024700, MD16G1281300

Protein homeostasis > ubiquitin-proteasome system > 26S proteasome > 19S regulatory particle > non-ATPase components > regulatory component RPN10 (4):
MD15G1243700, MD05G1119600, MD10G1123300, MD02G1129100
